Cell division > DNA replication > preinitiation > DNA topoisomerase (TOP1)
Physcomitrium patens, MapMan bin assignment (MapMan store resource 542)

Identifier: 13.1.1.5
Parent bin: Cell division > DNA replication > preinitiation

Genes assigned to this bin (2):
- pp3c3_12300v3.1
- pp3c13_14620v3.1
